Pathway: Cytosolic DNA-sensing pathway - Budorcas taxicolor (takin)
KEGG pathway btax04623
Organism: Budorcas taxicolor (takin) (Eukaryotes > Animals > Mammals > Artiodactyla)
Derived from the reference map by orthology, which does not show that the pathway is active here.
Class: Organismal Systems > Immune system

Specific families of pattern recognition receptors are responsible for detecting foreign DNA from invading microbes or host cells and generating innate immune responses. DAI is the first identified sensor of cytosolic DNA which activates the IRF and NF-{kappa}B transcription factors, leading to production of type I interferon and other cytokines. The second type of cytoplasmic DNA sensor is AIM2. Upon sensing DNA, AIM2 triggers the assembly of the inflammasome, culminating in interleukin maturation. In addition to these receptors, there is a mechanism to sense foreign DNA, with the host RNA polymerase III converting the DNA into RNA for recognition by the RNA sensor RIG-I. These pathways provide various means to alert the cell.

Interactions and regulation (reference wiring, genes placed by orthology):
- Key: -> activation, -| inhibition, => induced expression, =| repressed expression, --- binding, -+- dissociation, ..> indirect effect, -/- lost interaction, ... state change.
- DNASE2B/DNASE2 -| DNA (indirect effect)
- DNA -> CGAS; ZBP1; DDX41; 128044847 [IFI16]
- DNA -> RIGI (indirect effect)
- DDX41 -> STING1
- CGAS => Cyclic GMP-AMP
- Cyclic GMP-AMP -> STING1 (binding/association)
- RIGI -> MAVS
- MAVS -> NFKB1/RELA (indirect effect)
- MAVS --- STING1
- NFKB1/RELA => IL6
- 128044847 [IFI16] -> STING1
- ZBP1 -> TBK1; IKBKE
- ZBP1 --- IRF3; IRF7; RIPK1; RIPK3
- IKBKE --- IRF7; IRF3
- IRF3 => 128052429 [IFNA] group (128052429 [IFNA], 128052430 [IFNA], 128052431 [IFNA], 128052432 [IFNA], 128052433 [IFNA], 128052459 [IFNA], 128052476 [IFNA], 128052682 [IFNA], 128052694 [IFNA], 128052696 [IFNA], 128052697 [IFNA], 128052706 [IFNA]); 128052625 [IFNB] group (128052625 [IFNB], 128052626 [IFNB], 128052627 [IFNB], 128052628 [IFNB], 128052635 [IFNB], 128052636 [IFNB], 128052637 [IFNB], 128052638 [IFNB], 128052639 [IFNB], 128052640 [IFNB], 128052652 [IFNB])
- IRF7 => 128052429 [IFNA] group; 128052625 [IFNB] group
- TBK1 --- IRF3; IRF7
- RIPK1 -> IKBKG/CHUK/IKBKB (phosphorylation)
- IKBKG/CHUK/IKBKB phosphorylates NFKBIB/NFKBIA
- NFKBIB/NFKBIA -+- NFKB1/RELA
- NFKB1/RELA => 128064808 [CCL4]; 128064805 [CCL5]; CXCL10
- ZBP1 -> the complex of RIPK3 + RIPK1 + FADD + 128043606 [PYCARD] + CASP1 + CASP8
- TREX1 -| DNA (indirect effect)
- SAMHD1 -| DNA (indirect effect)
- ADAR -| DNA (indirect effect)
- the complex of ZDHHC1 + STING1 -> TBK1; IKBKE
- RIPK3 -> MLKL
- NLRP3 -> the complex of RIPK3 + RIPK1 + FADD + 128043606 [PYCARD] + CASP1 + CASP8
- MEFV -> the complex of RIPK3 + RIPK1 + FADD + 128043606 [PYCARD] + CASP1 + CASP8
- CASP8 -> CASP3/CASP7
- CASP3/CASP7 -> GSDME
- CASP1 -> GSDMD; IL1B; IL18; IL33

Genes:
- 128043606: apoptosis-associated speck-like protein containing a CARD [K12799]
- POLR3GL (128044685): DNA-directed RNA polymerase III subunit RPC7-like isoform X1 [K03024]
- ADAR (128044728): double-stranded RNA-specific adenosine deaminase isoform X1 [K12968; EC 3.5.4.37]
- 128044847: gamma-interferon-inducible protein 16 [K20914]
- POLR3C (128044901): DNA-directed RNA polymerase III subunit RPC3 [K03023]
- DNASE2B (128045111): deoxyribonuclease-2-beta [K01158; EC 3.1.22.1]
- GSDME (128046676): gasdermin-E [K22146]
- IL6 (128046952): interleukin-6 [K05405]
- POLR3B (128047251): DNA-directed RNA polymerase III subunit RPC2 [K03021; EC 2.7.7.6]
- POLR3A (128047321): DNA-directed RNA polymerase III subunit RPC1 isoform X1 [K03018; EC 2.7.7.6]
- POLR2F (128047808): DNA-directed RNA polymerases I, II, and III subunit RPABC2 isoform X1 [K03014]
- TBK1 (128047841): serine/threonine-protein kinase TBK1 [K05410; EC 2.7.11.10]
- POLR3H (128048438): DNA-directed RNA polymerase III subunit RPC8 isoform X1 [K03022]
- NFKB1 (128049417): nuclear factor NF-kappa-B p105 subunit isoform X1 [K02580]
- CXCL10 (128050033): C-X-C motif chemokine 10 [K12671]
- STING1 (128050274): stimulator of interferon genes protein [K12654]
- G3BP1 (128050307): ras GTPase-activating protein-binding protein 1 [K17265; EC 5.6.2.5, 5.6.2.3]
- TREX1 (128050426): three-prime repair exonuclease 1 [K10790; EC 3.1.11.2]
- POLR2E (128050676): DNA-directed RNA polymerases I, II, and III subunit RPABC1 [K03013]
- DDX41 (128050794): probable ATP-dependent RNA helicase DDX41 [K13116; EC 5.6.2.7]
- DNASE2 (128051394): deoxyribonuclease-2-alpha isoform X1 [K01158; EC 3.1.22.1]
- NLRP3 (128051444): NACHT, LRR and PYD domains-containing protein 3 [K12800]
- POLR3G (128051480): DNA-directed RNA polymerase III subunit RPC7 [K03024]
- POLR3D (128052364): LOW QUALITY PROTEIN: DNA-directed RNA polymerase III subunit RPC4 [K03026]
- 128052429: interferon alpha [K05414]
- 128052430: interferon alpha [K05414]
- 128052431: interferon alpha [K05414]
- 128052432: interferon alpha [K05414]
- 128052433: interferon alpha [K05414]
- 128052459: interferon alpha [K05414]
- 128052476: interferon alpha [K05414]
- RIGI (128052481): antiviral innate immune response receptor RIG-I [K12646; EC 5.6.2.6]
- 128052625: interferon beta [K05415]
- 128052626: interferon beta [K05415]
- 128052627: interferon beta [K05415]
- 128052628: interferon beta [K05415]
- 128052635: interferon beta [K05415]
- 128052636: interferon beta [K05415]
- 128052637: interferon beta [K05415]
- 128052638: interferon beta [K05415]
- 128052639: interferon beta [K05415]
- 128052640: interferon beta [K05415]
- 128052652: interferon beta [K05415]
- 128052682: interferon alpha [K05414]
- 128052694: interferon alpha [K05414]
- 128052696: interferon alpha [K05414]
- 128052697: interferon alpha [K05414]
- IL33 (128052701): interleukin-33 [K12967]
- 128052706: interferon alpha [K05414]
- CGAS (128053541): cyclic GMP-AMP synthase [K17834; EC 2.7.7.86]
- RIPK3 (128054462): receptor-interacting serine/threonine-protein kinase 3 [K08847; EC 2.7.11.1]
- PCBP1 (128055150): poly(rC)-binding protein 1 [K12889]
- POLR1C (128055841): DNA-directed RNA polymerases I and III subunit RPAC1 [K03027]
- RIPK1 (128055992): receptor-interacting serine/threonine-protein kinase 1 isoform X1 [K02861; EC 2.7.11.1]
- IL1B (128056569): interleukin-1 beta [K04519]
- POLR1D (128057560): DNA-directed RNA polymerases I and III subunit RPAC2 isoform X1 [K03020]
- MAVS (128057999): mitochondrial antiviral-signaling protein isoform X1 [K12648]
- SAMHD1 (128058346): deoxynucleoside triphosphate triphosphohydrolase SAMHD1 isoform X1 [K22544; EC 3.1.5.-]
- POLR3F (128058368): DNA-directed RNA polymerase III subunit RPC6 isoform X1 [K03025]
- ZCCHC3 (128058594): zinc finger CCHC domain-containing protein 3 [K27162]
- ZBP1 (128058752): Z-DNA-binding protein 1 [K12965]
- GSDMD (128059451): gasdermin-D isoform X1 [K20917]
- POLR2H (128060267): DNA-directed RNA polymerases I, II, and III subunit RPABC3 [K03016]
- CASP1 (128060592): caspase-1 [K01370; EC 3.4.22.36]
- IL18 (128060832): interleukin-18 [K05482]
- IKBKE (128061603): inhibitor of nuclear factor kappa-B kinase subunit epsilon [K07211; EC 2.7.11.10]
- 128061774: DNA-directed RNA polymerase III subunit RPC11 [K03019]
- IRF3 (128062922): interferon regulatory factor 3 isoform X1 [K05411]
- ZDHHC1 (128063007): palmitoyltransferase ZDHHC1 isoform X1 [K20027; EC 2.3.1.225]
- NFKBIB (128063416): NF-kappa-B inhibitor beta [K02581]
- MLKL (128063711): mixed lineage kinase domain-like protein [K08849; EC 2.7.11.1]
- POLR3E (128064049): DNA-directed RNA polymerase III subunit RPC5 [K14721]
- CASP8 (128064775): caspase-8 [K04398; EC 3.4.22.61]
- 128064805: C-C motif chemokine 5 [K12499]
- 128064808: C-C motif chemokine 4 [K12964]
- MEFV (128066501): pyrin [K12803]
- NFKBIA (128066643): NF-kappa-B inhibitor alpha [K04734]
- CHUK (128067677): inhibitor of nuclear factor kappa-B kinase subunit alpha isoform X1 [K04467; EC 2.7.11.10]
- CASP7 (128067718): caspase-7 isoform X1 [K04397; EC 3.4.22.60]
- IKBKB (128068238): inhibitor of nuclear factor kappa-B kinase subunit beta isoform X1 [K07209; EC 2.7.11.10]
- CASP3 (128068336): caspase-3 [K02187; EC 3.4.22.56]
- RELA (128068546): transcription factor p65 [K04735]
- FADD (128068641): FAS-associated death domain protein [K02373]
- IRF7 (128068703): interferon regulatory factor 7 [K09447]
- IKBKG (128069947): NF-kappa-B essential modulator isoform X1 [K07210]
- POLR3K (128071509): DNA-directed RNA polymerase III subunit RPC10 [K03019]

Compounds on the reference map, across all species:
DNA; Cyclic GMP-AMP

Related pathways:
- NF-kappa B signaling pathway; Ubiquitin mediated proteolysis; Apoptosis; Necroptosis; NOD-like receptor signaling pathway; RIG-I-like receptor signaling pathway
